Glycerophospholipid metabolism in Neobacillus cucumis

Class: Membrane lipid metabolism. Proteins placed by automatic annotation (unreviewed entries).

Member: glycerol-3-phosphate dehydrogenase [NAD(P)(+)] (EC 1.1.1.94); glycerol-3-phosphate dehydrogenase (NAD(+)) (EC 1.1.1.8). Genes: gpsA (CVD27_21465, A0A2N5H9C4)
  sn-glycerol 3-phosphate + NAD(+) = dihydroxyacetone phosphate + NADH + H(+) [RHEA:11092]
  sn-glycerol 3-phosphate + NADP(+) = dihydroxyacetone phosphate + NADPH + H(+) [RHEA:11096]
Member: heptaprenylglyceryl phosphate synthase (EC 2.5.1.n9). Genes: pcrB (CVD27_00805, A0A2N5HW32)
  sn-glycerol 1-phosphate + all-trans-heptaprenyl diphosphate = 3-heptaprenyl-sn-glycero-1-phosphate + diphosphate [RHEA:33495]
